protein > synthesis > ribosome biogenesis > Assembly factors > GTPases
Eucalyptus grandis, MapMan bin assignment (MapMan 3, Phytozome 201)

Identifier: 29.2.2.2.2
Parent bin: protein > synthesis > ribosome biogenesis > Assembly factors

Genes assigned to this bin (1):
- LOC104451912 (ribosome biogenesis protein BMS1 homolog)
